Organism: Solanum lycopersicum
Source: MapMan bin assignment (PLAZA 5.0)

Genes assigned to this bin (1):
- LOC101256637 (DNA polymerase delta catalytic subunit)

MapMan bin: Cell cycle organisation > DNA replication > elongation > DNA polymerase delta complex > component POLD1
Identifier: 13.2.3.2.1
Parent bin: Cell cycle organisation > DNA replication > elongation > DNA polymerase delta complex
